Organism: Pelobacter propionicus DSM 2379, genome GCF_000015045.1 (Thermodesulfobacteriota); 12 of 14 orthologous groups of one pathway present.

- GlnS, Glutamyl-tRNA synthetase (COG0008; EC 6.1.1.17): PPRO_RS08600 (WP_011735614.1, 565 aa), PPRO_RS16785 (WP_011737180.1, 309 aa), PPRO_RS17340 (WP_011737292.1, 469 aa)
  tRNA(Glu) + L-glutamate + ATP = L-glutamyl-tRNA(Glu) + AMP + diphosphate
- HemA, Glutamyl-tRNA reductase (COG0373; EC 1.2.1.70): PPRO_RS16815 (WP_011737186.1, 436 aa)
  (S)-4-amino-5-oxopentanoate + tRNA(Glu) + NADP(+) = L-glutamyl-tRNA(Glu) + NADPH + H(+)
- HemL, Glutamate-1-semialdehyde aminotransferase (COG0001; EC 5.4.3.8): PPRO_RS13180 (WP_011736522.1, 428 aa)
  (S)-4-amino-5-oxopentanoate = 5-aminolevulinate
- HemB, Delta-aminolevulinic acid dehydratase (porphobilinogen synthase) (COG0113; EC 4.2.1.24): PPRO_RS02160 (WP_011734389.1, 325 aa)
  2 5-aminolevulinate = porphobilinogen + 2 H2O + H(+)
- HemC, Porphobilinogen deaminase (COG0181; EC 2.5.1.61): PPRO_RS16805 (WP_011737184.1, 310 aa)
  4 porphobilinogen + H2O = hydroxymethylbilane + 4 NH4(+)
- HemD, Uroporphyrinogen-III synthase (COG1587; EC 4.2.1.75): PPRO_RS16800 (WP_011737183.1, 509 aa)
  hydroxymethylbilane = uroporphyrinogen III + H2O
- HemE, Uroporphyrinogen-III decarboxylase (COG0407; EC 4.1.1.37): PPRO_RS03015 (WP_011734563.1, 340 aa), PPRO_RS07115 (WP_011735339.1, 345 aa)
  uroporphyrinogen III + 4 H(+) = coproporphyrinogen III + 4 CO2
- HemN, Coproporphyrinogen III oxidase, SAM-dependent (COG0635; EC 1.3.98.3): PPRO_RS06460 (WP_011735226.1, 381 aa), PPRO_RS12260 (WP_011736341.1, 453 aa)
  coproporphyrinogen III + 2 S-adenosyl-L-methionine = protoporphyrinogen IX + 2 5'-deoxyadenosine + 2 L-methionine + 2 CO2
- FldA, Protoporphyrinogen IX dehydrogenase (menaquionone) (COG0716; EC 1.3.5.3): PPRO_RS03905 (WP_011734740.1, 168 aa), PPRO_RS09640 (WP_011735818.1, 190 aa)
  protoporphyrinogen IX + 3 a quinone = protoporphyrin IX + 3 a quinol
- HemY, Protoporphyrinogen IX oxidase (COG1232; EC 1.3.3.4): PPRO_RS00065 (WP_011733970.1, 469 aa), PPRO_RS10430 (WP_011735975.1, 452 aa)
  protoporphyrinogen IX + 3 O2 = protoporphyrin IX + 3 H2O2
- HemH, Protoheme ferro-lyase (ferrochelatase) (COG0276; EC 4.99.1.1): PPRO_RS13440 (WP_011736569.1, 322 aa)
- CysG2, Siroheme synthase (precorrin-2 oxidase/ferrochelatase domain) (COG1648; EC 1.3.1.76): PPRO_RS16825 (WP_011737188.1, 197 aa)
  precorrin-2 + NAD(+) = sirohydrochlorin + NADH + 2 H(+)
Not found in this genome: HemF (COG0408), HemJ (COG1981)

Pathway or system: Heme biosynthesis.
